A KEGG organism pathway
Organism: Ferribacterium limneticum (Prokaryotes > Bacteria > Betaproteobacteria > Ferribacterium)
Genes are placed on KEGG's reference pathway by orthology. The organism may not use every step.

[Reactions]
  2-Chloroethanol => Chloroacetaldehyde. 2-Chloroethanol + 2 Ferricytochrome c <=> Chloroacetaldehyde + 2 Ferrocytochrome c + 2 H+ (R05285, EC 1.1.2.8). Catalysed by alcohol dehydrogenase (cytochrome c): KI610_05300.
  trans-3-Chloro-2-propene-1-ol => trans-3-Chloroallyl aldehyde. trans-3-Chloro-2-propene-1-ol + NAD+ <=> trans-3-Chloroallyl aldehyde + NADH + H+ (R05233, EC 1.1.1.1). Catalysed by S-(hydroxymethyl)glutathione dehydrogenase / alcohol dehydrogenase: KI610_12530.
  cis-3-Chloro-2-propene-1-ol => cis-3-Chloroallyl aldehyde. cis-3-Chloro-2-propene-1-ol + NAD+ <=> cis-3-Chloroallyl aldehyde + NADH + H+ (R05234, EC 1.1.1.1). Catalysed by S-(hydroxymethyl)glutathione dehydrogenase / alcohol dehydrogenase: KI610_12530.
  Acetylene => Ethylene. Acetylene + Reduced ferredoxin + 2 H+ + ATP + H2O <=> Ethylene + Oxidized ferredoxin + ADP + Orthophosphate (R05496, EC 1.18.6.1). Catalysed by nitrogenase molybdenum-iron protein alpha chain: nifD (KI610_08720); nitrogenase iron protein NifH: nifH (KI610_08725); nitrogenase molybdenum-iron protein beta chain: nifK (KI610_08715).

This pathway is Chloroalkane and chloroalkene degradation - Ferribacterium limneticum.
KEGG pathway fle00625
Class: Metabolism > Xenobiotics biodegradation and metabolism
